Phosphatidylethanolamine biosynthesis in Paraburkholderia megapolitana

Class: Phospholipid metabolism. Proteins placed by automatic annotation (unreviewed entries).

Sub-pathway: phosphatidylethanolamine from CDP-diacylglycerol
Step 2 of 2: phosphatidylserine decarboxylase (EC 4.1.1.65). Genes: psd (SAMN05192543_11055, A0A1I3TQ13)
  a 1,2-diacyl-sn-glycero-3-phospho-L-serine + H(+) = a 1,2-diacyl-sn-glycero-3-phosphoethanolamine + CO2 [RHEA:20828]
